TIGIT
Organism: Callithrix jacchus

Receptors in cell-cell communication lists:
PVR: listed by ConnectomeDB2025; inferred from the human pair; PMID 19011627, 19815499